One subsystem of Gut microbiome atlas model msp_0326, a genome-scale metabolic model of unclassified Alistipes (metagenomic species pangenome msp_0326): 18 reactions.
The model file names no subsystems; reactions are grouped by the subsystem or pathway that their identifiers have in BiGG, VMH, KEGG or MetaCyc, so a group may be only a fragment of its pathway.

- Acetyl-CoA + L-Serine => CoA + O-Acetyl-L-serine in the cytosol. serine O-acetyltransferase (EC 2.3.1.30), no gene assigned.
- H2S + O-Acetyl-L-serine => Acetate + H+ + L-Cysteine in the cytosol. O3-Acetyl-L-serine acetate-lyase (adding hydrogen sulfide) (EC 2.5.1.47, 2.5.1.65, 4.2.99.8), no gene assigned.
- Acetate + S-sulfocysteine => H2S2O3 + O-Acetyl-L-serine in the cytosol. O3-Acetyl-L-serine acetate-lyase (adding hydrogen sulfide) (EC 2.5.1.47, 2.5.1.48), no gene assigned.
- H2S2O3 + O-Acetyl-L-homoserine + trdrd => Acetate + Sulfite + Homocysteine + trdox in the cytosol. O-Acetyl-L-homoserine acetate-lyase (adding methanethiol) (EC 2.5.1.49), no gene assigned.
- Adenosine + Homocysteine => H2O + S-Adenosyl-homocysteine in the cytosol. S-Adenosyl-L-homocysteine hydrolase (EC 3.3.1.1), no gene assigned.
- H2O + S-Adenosyl-homocysteine <=> Adenine + S-Ribosylhomocysteine in the cytosol. S-Adenosyl-L-homocysteine homocysteinylribohydrolase (EC 3.2.2.9), no gene assigned.
- 5-Methyltetrahydrofolate + Homocysteine => L-Methionine + Tetrahydrofolate in the cytosol. 5-Methyltetrahydrofolate:L-homocysteine S-methyltransferase (EC 2.1.1.13, 2.1.1.14), no gene assigned.
- H2O + ATP + L-Methionine <=> Phosphate + PPi + S-Adenosyl-L-methionine in the cytosol. ATP:L-methione S-adenosyltransferase (EC 2.5.1.6), no gene assigned.
- H2O + L-Cysteine => NH3 + Pyruvate + H2S in the cytosol. L-Cysteine L-homocysteine-lyase (deaminating) (EC 4.1.99.1, 4.4.1.1, 4.4.1.8), no gene assigned.
- H2O + L-Cystine <=> NH3 + Pyruvate + Thiocysteine in the cytosol. L-Cystine Lysteine-lyase (deaminating) (EC 4.4.1.1, 4.4.1.8), no gene assigned.
- H2S + O-Acetyl-L-homoserine => Acetate + H+ + Homocysteine in the cytosol. O-Acetyl-L-homoserine acetate-lyase (adding methanethiol) (EC 2.5.1.49, 4.2.99.8, 4.2.99.10), no gene assigned.
- 2-Oxoglutarate + L-Cysteine <=> L-Glutamate + Mercaptopyruvate in the cytosol. L-Cysteine:2-oxoglutarate aminotransferase (EC 2.6.1.3, 2.6.1.1), no gene assigned.
- 2-Oxoglutarate + L-Cysteate <=> L-Glutamate + 3-Sulfopyruvate in the cytosol. L-Cysteate:2-oxoglutarate aminotransferase (EC 2.6.1.1), no gene assigned.
- L-Glutamate + 3-Sulfinopyruvate => 2-Oxoglutarate + 3-Sulfinoalanine in the cytosol. 3-Sulfino-L-alanine:2-oxoglutarate aminotransferase (EC 2.6.1.1), no gene assigned.
- L-Serine <=> H2O + Dehydroalanine in the cytosol. L-Serine hydro-lyase (deaminating) (EC 4.3.1.17), no gene assigned.
- Acetyl-CoA + L-Homoserine => CoA + O-Acetyl-L-homoserine in the cytosol. Acetyl-CoA:L-homoserine O-acetyltransferase (EC 2.3.1.31), no gene assigned.
- Succinyl-CoA + L-Homoserine => CoA + O-Succinyl-L-homoserine in the cytosol. Succinyl-CoA:L-homoserine O-succinyltransferase (EC 2.3.1.46), no gene assigned.
- L-Methionine S-oxide + trdrd => H2O + L-Methionine + trdox in the cytosol. L-methionine:oxidized-thioredoxin S-oxidoreductase (EC 1.8.4.13, 1.8.4.14), no gene assigned.

Subsystem: Cysteine and methionine metabolism